# Ubiquinone and other terpenoid-quinone biosynthesis - Apis florea (little honeybee)
KEGG pathway aflr00130
Organism: Apis florea (little honeybee) (Eukaryotes > Animals > Insects > Hymenoptera)
Derived from the reference map by orthology, which does not show that the pathway is active here.
Class: Metabolism > Metabolism of cofactors and vitamins

[Ubiquinone biosynthesis, eukaryotes, 4-hydroxybenzoate + polyprenyl-PP => ubiquinone (module M00128, complete in this genome)]
1) 4-Hydroxybenzoate + all-trans-Polyprenyl diphosphate => 4-Hydroxy-3-polyprenylbenzoate. all-trans-Polyprenyl diphosphate + 4-Hydroxybenzoate <=> 4-Hydroxy-3-polyprenylbenzoate + Diphosphate (R05000, EC 2.5.1.39). Catalysed by 4-hydroxybenzoate polyprenyltransferase: Coq2 (100869947).
2) 4-Hydroxy-3-polyprenylbenzoate => 3,4-Dihydroxy-5-polyprenylbenzoate. 4-Hydroxy-3-polyprenylbenzoate + 2 Reduced [2Fe-2S] ferredoxin + Oxygen + 2 H+ <=> 3,4-Dihydroxy-5-polyprenylbenzoate + 2 Oxidized [2Fe-2S] ferredoxin + H2O (R08770, EC 1.14.15.45). Catalysed by 4-hydroxy-3-polyprenylbenzoate 5-hydroxylase / 2-methoxy-6-polyprenylphenol 4-hydroxylase: Coq6 (100872344).
3) 3,4-Dihydroxy-5-polyprenylbenzoate => 3-Methoxy-4-hydroxy-5-polyprenylbenzoate. 3,4-Dihydroxy-5-polyprenylbenzoate + S-Adenosyl-L-methionine <=> 3-Methoxy-4-hydroxy-5-polyprenylbenzoate + S-Adenosyl-L-homocysteine (R08771, EC 2.1.1.114). Catalysed by polyprenyldihydroxybenzoate methyltransferase / 3-demethylubiquinol 3-O-methyltransferase: Coq3 (100864667).
4) 3-Methoxy-4-hydroxy-5-polyprenylbenzoate => 2-Polyprenyl-6-methoxyphenol. 3-Methoxy-4-hydroxy-5-polyprenylbenzoate <=> 2-Polyprenyl-6-methoxyphenol + CO2 (R08772, EC 4.1.1.130). Catalysed by 4-hydroxy-3-methoxy-5-polyprenylbenzoate decarboxylase: 100870106.
5) 2-Polyprenyl-6-methoxyphenol => 2-Methoxy-6-all-trans-polyprenyl-1,4-benzoquinol. 2-Polyprenyl-6-methoxyphenol + 2 Reduced [2Fe-2S] ferredoxin + Oxygen + 2 H+ <=> 2-Methoxy-6-all-trans-polyprenyl-1,4-benzoquinol + 2 Oxidized [2Fe-2S] ferredoxin + H2O (R13426, EC 1.14.15.46). Catalysed by 4-hydroxy-3-polyprenylbenzoate 5-hydroxylase / 2-methoxy-6-polyprenylphenol 4-hydroxylase: Coq6.
6) 2-Methoxy-6-all-trans-polyprenyl-1,4-benzoquinol => 5-Methoxy-2-methyl-3-(all-trans-polyprenyl)benzene-1,4-diol. S-Adenosyl-L-methionine + 2-Methoxy-6-all-trans-polyprenyl-1,4-benzoquinol <=> S-Adenosyl-L-homocysteine + 5-Methoxy-2-methyl-3-(all-trans-polyprenyl)benzene-1,4-diol (R09737, EC 2.1.1.201). Catalysed by 2-methoxy-6-polyprenyl-1,4-benzoquinol methylase: Coq5 (100869874).
7) 5-Methoxy-2-methyl-3-(all-trans-polyprenyl)benzene-1,4-diol <=> 2-Polyprenyl-3-methyl-6-methoxy-1,4-benzoquinone. Reaction R13456. No gene is listed for this step.
8) 2-Polyprenyl-3-methyl-6-methoxy-1,4-benzoquinone => 2-Polyprenyl-3-methyl-5-hydroxy-6-methoxy-1,4-benzoquinone. 2-Polyprenyl-3-methyl-6-methoxy-1,4-benzoquinone + NADH + Oxygen <=> 2-Polyprenyl-3-methyl-5-hydroxy-6-methoxy-1,4-benzoquinone + NAD+ + H2O (R13408, EC 1.14.13.253). Catalysed by 3-demethoxyubiquinone 3-hydroxylase (NADH): Coq7 (100864727).
9) 2-Polyprenyl-3-methyl-5-hydroxy-6-methoxy-1,4-benzoquinone <=> Ubiquinone. 2-Polyprenyl-3-methyl-5-hydroxy-6-methoxy-1,4-benzoquinone + S-Adenosyl-L-methionine <=> Ubiquinone + S-Adenosyl-L-homocysteine (R08781, EC 2.1.1.64). Catalysed by polyprenyldihydroxybenzoate methyltransferase / 3-demethylubiquinol 3-O-methyltransferase: Coq3.

[Further reactions]
  5-Methoxy-2-methyl-3-(all-trans-polyprenyl)benzene-1,4-diol => 3-Demethylubiquinol. 5-Methoxy-2-methyl-3-(all-trans-polyprenyl)benzene-1,4-diol + Reduced acceptor + Oxygen <=> 3-Demethylubiquinol + Acceptor + H2O (R12067, EC 1.14.99.60). Catalysed by 3-demethoxyubiquinol 3-hydroxylase: Coq7.
  Phylloquinol => Vitamin K1 epoxide. Gla protein + Vitamin K1 epoxide + H2O <=> Gla protein precursor + Phylloquinol + CO2 + Oxygen (R05144, EC 4.1.1.90). Catalysed by vitamin K-dependent gamma-carboxylase: GC (100872387).
  Vitamin K1 epoxide => Phylloquinone. Phylloquinone + Oxidized dithiothreitol + H2O <=> Vitamin K1 epoxide + Dithiothreitol (R03511, EC 1.17.4.4). Catalysed by vitamin-K-epoxide reductase (warfarin-sensitive): Vkor (100872042).
  Links 2-Polyprenyl-3-methyl-6-methoxy-1,4-benzoquinone and 2-Polyprenyl-3-methyl-5-hydroxy-6-methoxy-1,4-benzoquinone. 2-Polyprenyl-3-methyl-6-methoxy-1,4-benzoquinone + Reduced acceptor + Oxygen <=> 2-Polyprenyl-3-methyl-5-hydroxy-6-methoxy-1,4-benzoquinone + Acceptor + H2O (R08775, EC 1.14.13.-). Catalysed by 3-demethoxyubiquinol 3-hydroxylase: Coq7.
  Menaquinol => 2,3-Epoxymenaquinone. 2,3-Epoxymenaquinone + Gla protein + H2O <=> Menaquinol + Gla protein precursor + CO2 + Oxygen (R09991, EC 4.1.1.90). Catalysed by vitamin K-dependent gamma-carboxylase: GC.
  2,3-Epoxymenaquinone => Menaquinone. 2,3-Epoxymenaquinone + Dithiothreitol <=> Menaquinone + Oxidized dithiothreitol + H2O (R09992, EC 1.17.4.4). Catalysed by vitamin-K-epoxide reductase (warfarin-sensitive): Vkor.
  L-Tyrosine => 3-(4-Hydroxyphenyl)pyruvate. L-Tyrosine + 2-Oxoglutarate <=> 3-(4-Hydroxyphenyl)pyruvate + L-Glutamate (R00734, EC 2.6.1.5). Catalysed by tyrosine aminotransferase: Tat (100871484).
  3-(4-Hydroxyphenyl)pyruvate => Homogentisate. 3-(4-Hydroxyphenyl)pyruvate + Oxygen <=> Homogentisate + CO2 (R02521, EC 1.13.11.27). Catalysed by 4-hydroxyphenylpyruvate dioxygenase: Hpd (100871841).
  4-Coumarate => p-Coumaroyl-CoA. ATP + 4-Coumarate + CoA <=> AMP + Diphosphate + p-Coumaroyl-CoA (R01616, EC 6.2.1.12). Catalysed by 4-coumarate--CoA ligase: 100863348, 100865677.
  2-Hexaprenyl-3-methyl-5-hydroxy-6-methoxy-1,4-benzoquinone => Ubiquinone. 2-Hexaprenyl-3-methyl-5-hydroxy-6-methoxy-1,4-benzoquinone + S-Adenosyl-L-methionine <=> Ubiquinone-6 + S-Adenosyl-L-homocysteine (R02175, EC 2.1.1.64). Catalysed by polyprenyldihydroxybenzoate methyltransferase / 3-demethylubiquinol 3-O-methyltransferase: Coq3.
  S-Adenosyl-L-methionine + 3-Demethylubiquinone-9 <=> S-Adenosyl-L-homocysteine + Ubiquinone-9 (R07235, EC 2.1.1.64). Catalysed by polyprenyldihydroxybenzoate methyltransferase / 3-demethylubiquinol 3-O-methyltransferase: Coq3.
  2-Polyprenyl-6-methoxyphenol + Oxygen <=> 2-Polyprenyl-6-methoxy-1,4-benzoquinone + H2O (R08773, EC 1.14.13.-). Catalysed by 4-hydroxy-3-polyprenylbenzoate 5-hydroxylase / 2-methoxy-6-polyprenylphenol 4-hydroxylase: Coq6.
  2-Polyprenyl-6-methoxy-1,4-benzoquinone + S-Adenosyl-L-methionine <=> 2-Polyprenyl-3-methyl-6-methoxy-1,4-benzoquinone + S-Adenosyl-L-homocysteine (R08774). Catalysed by 2-methoxy-6-polyprenyl-1,4-benzoquinol methylase: Coq5.

[Modules complete in this genome]
  Ubiquinone biosynthesis, eukaryotes, 4-hydroxybenzoate + polyprenyl-PP => ubiquinone (M00128)
